Other glycan degradation - Punctularia strigosozonata
KEGG pathway psq00511
Organism: Punctularia strigosozonata (Eukaryotes > Fungi > Basidiomycetes > Agaricomycetes)
Projected from a reference pathway through KEGG orthologs, so not all of it need apply to this organism.
Class: Metabolism > Glycan biosynthesis and metabolism

Genes:
  PUNSTDRAFT_96971: N-acetylhexosaminidase [K12373; EC 3.2.1.52]
  PUNSTDRAFT_141071: N-acetylhexosaminidase [K12373; EC 3.2.1.52]
  PUNSTDRAFT_61762: beta-hexosaminidase [K12373; EC 3.2.1.52]
  PUNSTDRAFT_49749: N-acetylhexosaminidase [K12373; EC 3.2.1.52]
  PUNSTDRAFT_75856: glycoside hydrolase [K12373; EC 3.2.1.52]
  PUNSTDRAFT_114040: glycoside hydrolase [K12373; EC 3.2.1.52]
  PUNSTDRAFT_56157: glycoside hydrolase family 38 protein [K01191; EC 3.2.1.24]
  PUNSTDRAFT_109883: glycoside hydrolase [K01192; EC 3.2.1.25]
  PUNSTDRAFT_131414: glycoside hydrolase family 2 protein [K01192; EC 3.2.1.25]
  PUNSTDRAFT_141674: glycoside hydrolase family 2 protein [K01192; EC 3.2.1.25]
  PUNSTDRAFT_100815: glycoside hydrolase family 2 protein [K01192; EC 3.2.1.25]
  PUNSTDRAFT_55625: hypothetical protein [K01227; EC 3.2.1.96]
  PUNSTDRAFT_45921: glycoside hydrolase [K01206; EC 3.2.1.51]
  PUNSTDRAFT_74418: hypothetical protein [K15923; EC 3.2.1.51]
